Pathway: Tyrosine metabolism - Bipolaris zeicola
KEGG pathway bze00350
Organism: Bipolaris zeicola (Eukaryotes > Fungi > Ascomycetes > Dothideomycetes)
Projected from a reference pathway through KEGG orthologs, so not all of it need apply to this organism.
Class: Metabolism > Amino acid metabolism

Tyrosine degradation, tyrosine => homogentisate (module M00044, partly present):
Step 1: L-Tyrosine => 3-(4-Hydroxyphenyl)pyruvate. L-Tyrosine + 2-Oxoglutarate <=> 3-(4-Hydroxyphenyl)pyruvate + L-Glutamate (R00734, EC 2.6.1.1, 2.6.1.5, 2.6.1.57, 2.6.1.9). Catalysed by histidinol-phosphate aminotransferase: COCCADRAFT_1560; aromatic amino acid aminotransferase I / 2-aminoadipate transaminase: COCCADRAFT_104299; aspartate aminotransferase, cytoplasmic: COCCADRAFT_34438; aspartate aminotransferase, mitochondrial: COCCADRAFT_89620. Alternatively: L-Tyrosine + H2O + Oxygen <=> 3-(4-Hydroxyphenyl)pyruvate + Ammonia + Hydrogen peroxide (R00729, EC 1.4.3.2). Catalysed by L-amino-acid oxidase: COCCADRAFT_7162.
Step 2: 3-(4-Hydroxyphenyl)pyruvate => Homogentisate. 3-(4-Hydroxyphenyl)pyruvate + Oxygen <=> Homogentisate + CO2 (R02521, EC 1.13.11.27). Catalysed by 4-hydroxyphenylpyruvate dioxygenase: COCCADRAFT_2606.
Step 3: Homogentisate => 4-Maleylacetoacetate. Homogentisate + Oxygen <=> 4-Maleylacetoacetate (R02519, EC 1.13.11.5). Catalysed by homogentisate 1,2-dioxygenase: COCCADRAFT_101645, COCCADRAFT_38639, COCCADRAFT_97519.
Step 4: 4-Maleylacetoacetate => 4-Fumarylacetoacetate. Reaction R03181. No gene is listed for this step.
Step 5: 4-Fumarylacetoacetate => Acetoacetate + Fumarate. Acetoacetate + Fumarate <=> 4-Fumarylacetoacetate + H2O (R01364, EC 3.7.1.2). Catalysed by fumarylacetoacetase: COCCADRAFT_106526, COCCADRAFT_97576.

Catecholamine biosynthesis, tyrosine => dopamine => noradrenaline => adrenaline (module M00042, partly present):
Step 1: L-Tyrosine => 3,4-Dihydroxy-L-phenylalanine. L-Tyrosine + Oxygen <=> 3,4-Dihydroxy-L-phenylalanine + H2O (R00731, EC 1.14.18.1). Catalysed by tyrosinase: COCCADRAFT_102316, COCCADRAFT_103009, COCCADRAFT_105909, COCCADRAFT_109170, COCCADRAFT_32562, COCCADRAFT_33898, COCCADRAFT_38698, COCCADRAFT_40308, COCCADRAFT_40958, COCCADRAFT_4379, COCCADRAFT_8081, COCCADRAFT_83302, COCCADRAFT_99049.
Step 2: 3,4-Dihydroxy-L-phenylalanine => Dopamine. 3,4-Dihydroxy-L-phenylalanine <=> Dopamine + CO2 (R02080, EC 4.1.1.28). Catalysed by aromatic-L-amino-acid/L-tryptophan decarboxylase: COCCADRAFT_103948.
Step 3: Dopamine => L-Noradrenaline. Reaction R02535. No gene is listed for this step.
Step 4: L-Noradrenaline => L-Adrenaline. Reaction R02533. No gene is listed for this step.

Further reactions:
- 3,4-Dihydroxyphenylacetate => Homovanillate. S-Adenosyl-L-methionine + 3,4-Dihydroxyphenylacetate <=> S-Adenosyl-L-homocysteine + Homovanillate (R03304, EC 2.1.1.6). Catalysed by catechol O-methyltransferase: COCCADRAFT_627.
- 5,6-Dihydroxyindole => Indole-5,6-quinone. 2 5,6-Dihydroxyindole + Oxygen <=> 2 Indole-5,6-quinone + 2 H2O (R04884, EC 1.14.18.1). Catalysed by tyrosinase: COCCADRAFT_102316, COCCADRAFT_103009, COCCADRAFT_105909, COCCADRAFT_109170, COCCADRAFT_32562, COCCADRAFT_33898, COCCADRAFT_38698, COCCADRAFT_40308, COCCADRAFT_40958, COCCADRAFT_4379, COCCADRAFT_8081, COCCADRAFT_83302, COCCADRAFT_99049.
- L-Tyrosine => Tyramine. L-Tyrosine <=> Tyramine + CO2 (R00736, EC 4.1.1.28). Catalysed by aromatic-L-amino-acid/L-tryptophan decarboxylase: COCCADRAFT_103948.
- Tyramine => 4-Hydroxyphenylacetaldehyde. Tyramine + H2O + Oxygen <=> 4-Hydroxyphenylacetaldehyde + Ammonia + Hydrogen peroxide (R02382, EC 1.4.3.21, 1.4.3.4). Catalysed by monoamine oxidase: COCCADRAFT_105976; primary-amine oxidase: COCCADRAFT_100853, COCCADRAFT_103700, COCCADRAFT_104234, COCCADRAFT_105158, COCCADRAFT_21929, COCCADRAFT_84263.
- 2,5-Dihydroxybenzoate => Maleylpyruvate. 2,5-Dihydroxybenzoate + Oxygen <=> Maleylpyruvate (R02656, EC 1.13.11.4). Catalysed by gentisate 1,2-dioxygenase: COCCADRAFT_10339, COCCADRAFT_8927.
- 3-Fumarylpyruvate => Pyruvate + Fumarate. 3-Fumarylpyruvate + H2O <=> Fumarate + Pyruvate (R01085, EC 3.7.1.5). Catalysed by acylpyruvate hydrolase: COCCADRAFT_1673.
- L-Tyrosine => Dopaquinone. 3,4-Dihydroxy-L-phenylalanine + L-Tyrosine + Oxygen <=> Dopaquinone + 3,4-Dihydroxy-L-phenylalanine + H2O (R02078, EC 1.14.18.1). Catalysed by tyrosinase: COCCADRAFT_102316, COCCADRAFT_103009, COCCADRAFT_105909, COCCADRAFT_109170, COCCADRAFT_32562, COCCADRAFT_33898, COCCADRAFT_38698, COCCADRAFT_40308, COCCADRAFT_40958, COCCADRAFT_4379, COCCADRAFT_8081, COCCADRAFT_83302, COCCADRAFT_99049.
- 2,4-Dihydroxyhept-2-enedioate => Succinate semialdehyde. Succinate semialdehyde + Pyruvate <=> 2,4-Dihydroxyhept-2-enedioate (R01647, EC 4.1.2.52). Catalysed by 4-hydroxy-2-oxoheptanedioate aldolase: COCCADRAFT_96192.
- Succinate semialdehyde => Succinate. Succinate semialdehyde + NAD+ + H2O <=> Succinate + NADH + H+ (R00713, EC 1.2.1.16). Catalysed by succinate-semialdehyde dehydrogenase / glutarate-semialdehyde dehydrogenase: COCCADRAFT_25674, COCCADRAFT_40202.
- Succinate semialdehyde => Succinate. Succinate semialdehyde + NADP+ + H2O <=> Succinate + NADPH + H+ (R00714, EC 1.2.1.16, 1.2.1.79). Catalysed by succinate-semialdehyde dehydrogenase / glutarate-semialdehyde dehydrogenase: COCCADRAFT_25674, COCCADRAFT_40202.
- Dopamine => 3,4-Dihydroxyphenylacetaldehyde. Dopamine + H2O + Oxygen <=> 3,4-Dihydroxyphenylacetaldehyde + Ammonia + Hydrogen peroxide (R04300, EC 1.4.3.21, 1.4.3.4). Catalysed by monoamine oxidase: COCCADRAFT_105976; primary-amine oxidase: COCCADRAFT_100853, COCCADRAFT_103700, COCCADRAFT_104234, COCCADRAFT_105158, COCCADRAFT_21929, COCCADRAFT_84263.
- Dopamine => 3-Methoxytyramine. S-Adenosyl-L-methionine + Dopamine <=> S-Adenosyl-L-homocysteine + 3-Methoxytyramine (R04301, EC 2.1.1.6). Catalysed by catechol O-methyltransferase: COCCADRAFT_627.
- 3-Methoxytyramine => 3-Methoxy-4-hydroxyphenylacetaldehyde. 3-Methoxytyramine + H2O + Oxygen <=> 3-Methoxy-4-hydroxyphenylacetaldehyde + Hydrogen peroxide + Ammonia (R04890, EC 1.4.3.4). Catalysed by monoamine oxidase: COCCADRAFT_105976.
- L-Noradrenaline => 3,4-Dihydroxymandelaldehyde. L-Noradrenaline + H2O + Oxygen <=> 3,4-Dihydroxymandelaldehyde + Ammonia + Hydrogen peroxide (R02532, EC 1.4.3.4). Catalysed by monoamine oxidase: COCCADRAFT_105976.
- 3,4-Dihydroxymandelate <=> 3-Methoxy-4-hydroxymandelate. S-Adenosyl-L-methionine + 3,4-Dihydroxymandelate <=> S-Adenosyl-L-homocysteine + 3-Methoxy-4-hydroxymandelate (R04887, EC 2.1.1.6). Catalysed by catechol O-methyltransferase: COCCADRAFT_627.
- L-Noradrenaline => L-Normetanephrine. S-Adenosyl-L-methionine + L-Noradrenaline <=> S-Adenosyl-L-homocysteine + L-Normetanephrine (R02534, EC 2.1.1.6). Catalysed by catechol O-methyltransferase: COCCADRAFT_627.
- L-Normetanephrine => 3-Methoxy-4-hydroxyphenylglycolaldehyde. L-Normetanephrine + H2O + Oxygen <=> 3-Methoxy-4-hydroxyphenylglycolaldehyde + Ammonia + Hydrogen peroxide (R04893, EC 1.4.3.4). Catalysed by monoamine oxidase: COCCADRAFT_105976.
- L-Adrenaline => 3,4-Dihydroxymandelaldehyde. L-Adrenaline + H2O + Oxygen <=> 3,4-Dihydroxymandelaldehyde + Methylamine + Hydrogen peroxide (R02919, EC 1.4.3.4). Catalysed by monoamine oxidase: COCCADRAFT_105976.
- L-Adrenaline => L-Metanephrine. S-Adenosyl-L-methionine + L-Adrenaline <=> S-Adenosyl-L-homocysteine + L-Metanephrine (R02920, EC 2.1.1.6). Catalysed by catechol O-methyltransferase: COCCADRAFT_627.
- L-Metanephrine => 3-Methoxy-4-hydroxyphenylglycolaldehyde. L-Metanephrine + H2O + Oxygen <=> 3-Methoxy-4-hydroxyphenylglycolaldehyde + Hydrogen peroxide + Methylamine (R04894, EC 1.4.3.4). Catalysed by monoamine oxidase: COCCADRAFT_105976.
- 3,4-Dihydroxyphenylethyleneglycol <=> 3,4-Dihydroxymandelaldehyde. 3,4-Dihydroxyphenylethyleneglycol + NAD+ <=> 3,4-Dihydroxymandelaldehyde + NADH + H+ (R04880, EC 1.1.1.1). Catalysed by S-(hydroxymethyl)glutathione dehydrogenase / alcohol dehydrogenase: COCCADRAFT_5367; alcohol dehydrogenase, propanol-preferring: COCCADRAFT_30796, COCCADRAFT_32045, COCCADRAFT_35714, COCCADRAFT_40800, COCCADRAFT_89121, COCCADRAFT_89930.
- 3,4-Dihydroxyphenylethyleneglycol => 3-Methoxy-4-hydroxyphenylethyleneglycol. S-Adenosyl-L-methionine + 3,4-Dihydroxyphenylethyleneglycol <=> S-Adenosyl-L-homocysteine + 3-Methoxy-4-hydroxyphenylethyleneglycol (R04881, EC 2.1.1.6). Catalysed by catechol O-methyltransferase: COCCADRAFT_627.
